2497436.3 (emmamglass/ProbioticsAndWomensHealth): Caffeine metabolism
Organism: Enterobacter quasiroggenkampii
8 reactions and 1 gene.
The model file names no subsystems; reactions are grouped by the subsystem or pathway that their identifiers have in BiGG, VMH, KEGG or MetaCyc, so a group may be only a fragment of its pathway.
Gene identifiers with a prefix, such as asz:ASN_2329, appear to be sequence matches in KEGG and can belong to other species.

1. rxn07760, EC 1.13.12.-
   1-Methylxanthine + NADPH + O2 + H+ => H2O + NADP + Formaldehyde + XAN  (cytosol)
   Genes: asz:ASN_2329

2. rxn07746, EC 1.13.12.-
   Caffeine + NADPH + O2 + H+ => Theobromine + H2O + NADP + Formaldehyde  (cytosol)
   Genes: asz:ASN_2329

3. rxn07763, EC 1.13.12.-
   Theophylline + NADH + O2 + H+ => 3-Methylxanthine + H2O + NAD + Formaldehyde  (cytosol)
   Genes: asz:ASN_2329

4. rxn07745, EC 1.13.12.-, 1.14.13.178
   NADH + O2 + H+ + Caffeine => H2O + NAD + Formaldehyde + Theobromine  (cytosol)
   Genes: asz:ASN_2329

5. rxn07764, EC 1.13.12.-
   NADPH + O2 + H+ + Theophylline => H2O + NADP + Formaldehyde + 3-Methylxanthine  (cytosol)
   Genes: asz:ASN_2329

6. rxn07747, EC 1.13.12.-
   Paraxanthine + NADH + O2 + H+ => 7-Methylxanthine + H2O + NAD + Formaldehyde  (cytosol)
   Genes: asz:ASN_2329

7. rxn07759, EC 1.13.12.-
   NADH + O2 + H+ + 1-Methylxanthine => H2O + NAD + Formaldehyde + XAN  (cytosol)
   Genes: asz:ASN_2329

8. rxn07748, EC 1.13.12.-
   NADPH + O2 + H+ + Paraxanthine => H2O + NADP + Formaldehyde + 7-Methylxanthine  (cytosol)
   Genes: asz:ASN_2329